# Phytohormone action > ethylene

Organism: Eragrostis curvula
Source: MapMan bin assignment (PLAZA 5.0)

Phytohormone action > ethylene > biosynthesis (18):
EJB05_06995 EJB05_15268 EJB05_15326 EJB05_16052 EJB05_20222 EJB05_20240 EJB05_27536 EJB05_28759 EJB05_31044 EJB05_32864 EJB05_33872 EJB05_33874 EJB05_39615 EJB05_41332 EJB05_43264 EJB05_43273 EJB05_51843 EJB05_54892

Phytohormone action > ethylene > perception and signal transduction (37):
EJB05_04001, EJB05_04006, EJB05_04997, EJB05_05009, EJB05_05013, EJB05_10469, EJB05_13433, EJB05_14922, EJB05_17251, EJB05_17728, EJB05_19164, EJB05_21136, EJB05_21217, EJB05_21240, EJB05_21907, EJB05_24726, EJB05_24727, EJB05_24837, EJB05_33566, EJB05_36641, EJB05_37683, EJB05_37738, EJB05_41481, EJB05_41495, EJB05_44104,
EJB05_44145, EJB05_46751, EJB05_47170, EJB05_47195, EJB05_48386, EJB05_50041, EJB05_50798, EJB05_53474, EJB05_55613, EJB05_56469, EJB05_56845, EJB05_57759

Identifier: 11.5
Parent bin: Phytohormone action
Child terms with annotated genes: Phytohormone action > ethylene > biosynthesis (18); Phytohormone action > ethylene > perception and signal transduction (37)
